Organism: Mus musculus (translated from human by orthology)
Modification: phosphorylation
Evidence: text mining, prediction, high-throughput screens or automatic expansion of pathway diagrams; not curated as such by hand; the effect may be indirect

Proteins and sites reported downstream:
Hspb1: Ser86 [REACH; PMID 31886853]

Upstream protein: Cdh13
Protein name: Cadherin-13